Protein glycosylation in Nocardia colli

Class: Protein modification. Proteins placed by automatic annotation (unreviewed entries).

Other members. Genes: F3087_27915 (A0A5N0E923), F3087_12555 (A0A5N0EIK7)
